A KEGG organism pathway
Organism: Eikenella corrodens (Prokaryotes > Bacteria > Betaproteobacteria > Eikenella)
Derived from the reference map by orthology, which does not show that the pathway is active here.

Reactions
  L-Selenocystathionine => Selenohomocysteine. L-Selenocystathionine + H2O <=> Selenohomocysteine + Ammonia + Pyruvate (R04941, EC 4.4.1.13). Catalysed by cysteine-S-conjugate beta-lyase: metC (SAMEA4412678_2084).
  Selenohomocysteine => L-Selenomethionine. Selenohomocysteine + 5-Methyltetrahydropteroyltri-L-glutamate <=> L-Selenomethionine + Tetrahydropteroyltri-L-glutamate (R09365, EC 2.1.1.14). Catalysed by 5-methyltetrahydropteroyltriglutamate--homocysteine methyltransferase: metE (SAMEA4412678_0559).
  Selenite => Hydrogen selenide. Hydrogen selenide + 3 NADP+ + 3 H2O <=> Selenite + 3 NADPH + 5 H+ (R03596, EC 1.8.1.9). Catalysed by thioredoxin reductase (NADPH): trxB (SAMEA4412678_0657).
  Methylselenic acid => Methaneselenol. 2 NADPH + 2 H+ + Methylselenic acid <=> 2 NADP+ + 2 H2O + Methaneselenol (R09372, EC 1.8.1.9). Catalysed by thioredoxin reductase (NADPH): trxB.

This pathway is Selenocompound metabolism - Eikenella corrodens.
KEGG pathway ecor00450
Class: Metabolism > Metabolism of other amino acids
